One subsystem of EMBL GEMs Cribrihabitans marinus DSM 29340, a genome-scale metabolic model of Cribrihabitans marinus DSM 29340: 10 reactions and 14 genes.
The model file names no subsystems; reactions are grouped by the subsystem or pathway that their identifiers have in BiGG, VMH, KEGG or MetaCyc, so a group may be only a fragment of its pathway.

1. Agmatine deaminase, EC 3.5.3.12
   Agmatine + H2O → H+ + Ammonium + N-Carbamoylputrescine  (cytosol)

2. N-carbamoylputrescine amidohydrolase
   2 H+ + 2 H2O + N-Carbamoylputrescine → Bicarbonate + Ammonium + Putrescine  (cytosol)
   Genes: WP_092368124.1

3. Allantoinase, EC 3.5.2.5
   Allantoin + H2O → Allantoate + H+  (cytosol)
   Genes: WP_092367563.1

4. Carbamate kinase, EC 2.7.2.2
   ATP + CO2 + Ammonium ⇌ ADP + Carbamoyl phosphate + 2 H+  (cytosol)
   Genes: WP_092369713.1

5. L-glutamate ferredoxin oxidoreductase, EC 1.4.7.1
   2-Oxoglutarate + L-Glutamine + 2 H+ + 2 Reduced ferredoxin → 2 L-Glutamate + 2 Oxidized ferredoxin  (cytosol)
   Genes: WP_092370217.1

6. GLYCL 2, EC 2.1.2.10
   CO2 + 5,10-Methylenetetrahydrofolate + NADH + Ammonium → Glycine + NAD+ + 5,6,7,8-Tetrahydrofolate  (cytosol)
   Genes: WP_092363004.1 or WP_092367410.1 or WP_092369391.1

7. Carboxylic acid dissociation
   CO2 + H2O ⇌ Carbonic acid  (cytosol)
   Genes: WP_092367926.1

8. Nitrate reductase (Ubiquinol-8)
   Ubiquinol-8 [cytosol] + Nitrate [periplasm] → Ubiquinone-8 [cytosol] + H2O [periplasm] + Nitrite [periplasm]
   Genes: (WP_092363941.1 and WP_092363944.1 and WP_092363953.1) or (WP_092363941.1 and WP_092363944.1 and WP_092363947.1 and WP_092363950.1 and WP_092363953.1)

9. Nitrate reductase (Menaquinol-8) (periplasm), EC 1.7.99.4
   Menaquinol 8 [cytosol] + Nitrate [periplasm] → Menaquinone 8 [cytosol] + H2O [periplasm] + Nitrite [periplasm]
   Genes: WP_092363941.1 and WP_092363944.1 and WP_092363953.1

10. Ureidoglycolate hydrolase, EC 3.5.3.19
   2 H+ + H2O + (-)-Ureidoglycolate → CO2 + Glyoxylate + 2 Ammonium  (cytosol)
   Genes: WP_092367566.1

Genes: WP_092367563.1, WP_092369713.1, WP_092368124.1, WP_092370217.1, WP_092363004.1, WP_092367410.1, WP_092369391.1, WP_092367926.1, WP_092363941.1, WP_092363944.1, WP_092363953.1, WP_092363947.1, WP_092363950.1, WP_092367566.1

Subsystem: Nitrogen metabolism